# Cytoskeleton organisation > microtubular network > microtubule Tubulin heterodimer formation > Augmin gamma-Tubulin Ring Complex recruiting complex > component AUG8

Organism: Tarenaya hassleriana
Source: MapMan bin assignment (PLAZA 5.0)

Genes assigned to this bin (1):
- THA.LOC104803914

Identifier: 20.1.2.2.8
Parent bin: Cytoskeleton organisation > microtubular network > microtubule Tubulin heterodimer formation > Augmin gamma-Tubulin Ring Complex recruiting complex
